Propanoyl-CoA degradation in Hyphomicrobium denitrificans ATCC 51888

Class: Metabolic intermediate metabolism. Proteins placed by automatic annotation (unreviewed entries).

Sub-pathway: succinyl-CoA from propanoyl-CoA
Step 1 of 3: propionyl-CoA carboxylase (EC 6.4.1.3). Genes: Hden_2237 (D8JR50)
  propanoyl-CoA + hydrogencarbonate + ATP = (S)-methylmalonyl-CoA + ADP + phosphate + H(+) [RHEA:23720]
